Organism: Nocardioides marmotae. Proteins placed by automatic annotation (unreviewed entries).

Sub-pathway: L-homoserine from L-aspartate
Step 1 of 3: aspartate kinase (EC 2.7.2.4). Genes: GGQ22_13550 (A0A6I3JD86)
  L-aspartate + ATP = 4-phospho-L-aspartate + ADP [RHEA:23776]
Step 2 of 3: aspartate-semialdehyde dehydrogenase (EC 1.2.1.11). Genes: asd (GGQ22_13545, A0A6I3JD53)
  L-aspartate 4-semialdehyde + phosphate + NADP(+) = 4-phospho-L-aspartate + NADPH + H(+) [RHEA:24284]
Step 3 of 3: homoserine dehydrogenase (EC 1.1.1.3). Genes: GGQ22_09360 (A0A6I3JAZ2)
  L-homoserine + NAD(+) = L-aspartate 4-semialdehyde + NADH + H(+) [RHEA:15757]
  L-homoserine + NADP(+) = L-aspartate 4-semialdehyde + NADPH + H(+) [RHEA:15761]

Sub-pathway: L-methionine from L-homocysteine (MetH route)
Step 1 of 1: methionine synthase (EC 2.1.1.13). Genes: metH (GGQ22_05495, A0A6I3J0F7)
  (6S)-5-methyl-5,6,7,8-tetrahydrofolate + L-homocysteine = (6S)-5,6,7,8-tetrahydrofolate + L-methionine [RHEA:11172]

Sub-pathway: O-succinyl-L-homoserine from L-homoserine
Step 1 of 1: homoserine O-succinyltransferase (EC 2.3.1.46). Genes: metXS (GGQ22_14095, A0A6I3JDQ3)
  L-homoserine + succinyl-CoA = O-succinyl-L-homoserine + CoA [RHEA:22008]

Pathway: L-methionine biosynthesis via de novo pathway (amino-acid biosynthesis) in Nocardioides marmotae.
